# Valine, leucine and isoleucine degradation - Nitratireductor mangrovi
KEGG pathway niy00280
Organism: Nitratireductor mangrovi (Prokaryotes > Bacteria > Alphaproteobacteria > Nitratireductor)
Derived from the reference map by orthology, which does not show that the pathway is active here.
Class: Metabolism > Amino acid metabolism

## Propanoyl-CoA metabolism, propanoyl-CoA => succinyl-CoA (module M00741, complete in this genome)
(1) Propanoyl-CoA => (S)-Methylmalonyl-CoA. ATP + Propanoyl-CoA + HCO3- <=> ADP + Orthophosphate + (S)-Methylmalonyl-CoA (R01859, EC 6.4.1.3). Catalysed by propionyl-CoA carboxylase alpha subunit: FQ775_23400; propionyl-CoA carboxylase beta subunit: FQ775_03610.
(2) (S)-Methylmalonyl-CoA <=> (R)-Methylmalonyl-CoA. (R)-Methylmalonyl-CoA <=> (S)-Methylmalonyl-CoA (R02765, EC 5.1.99.1). Catalysed by methylmalonyl-CoA/ethylmalonyl-CoA epimerase: mce (FQ775_22175).
(3) (R)-Methylmalonyl-CoA <=> Succinyl-CoA (R00833, EC 5.4.99.2). Catalysed by methylmalonyl-CoA mutase: scpA (FQ775_12190), FQ775_12195.

## Leucine degradation, leucine => acetoacetate + acetyl-CoA (module M00036, partly present)
(1) L-Leucine <=> 4-Methyl-2-oxopentanoate. L-Leucine + 2-Oxoglutarate <=> 4-Methyl-2-oxopentanoate + L-Glutamate (R01090, EC 2.6.1.42). Catalysed by branched-chain amino acid aminotransferase: FQ775_00285, FQ775_12215, FQ775_17525.
(2) 4-Methyl-2-oxopentanoate + Enzyme N6-(lipoyl)lysine => [Dihydrolipoyllysine-residue (2-methylpropanoyl)transferase] S-(3-methylbutanoyl)dihydrolipoyllysine. 4-Methyl-2-oxopentanoate + Thiamin diphosphate <=> 3-Methyl-1-hydroxybutyl-ThPP + CO2 (R07601, EC 1.2.4.4). Catalysed by 2-oxoisovalerate dehydrogenase E1 component subunit alpha: FQ775_00890; 2-oxoisovalerate dehydrogenase E1 component subunit beta: FQ775_00895. Then: 3-Methyl-1-hydroxybutyl-ThPP + Enzyme N6-(lipoyl)lysine <=> [Dihydrolipoyllysine-residue (2-methylpropanoyl)transferase] S-(3-methylbutanoyl)dihydrolipoyllysine + Thiamin diphosphate (R07602, EC 1.2.4.4). Catalysed by 2-oxoisovalerate dehydrogenase E1 component subunit alpha: FQ775_00890; 2-oxoisovalerate dehydrogenase E1 component subunit beta: FQ775_00895.
(3) [Dihydrolipoyllysine-residue (2-methylpropanoyl)transferase] S-(3-methylbutanoyl)dihydrolipoyllysine => 3-Methylbutanoyl-CoA + Enzyme N6-(dihydrolipoyl)lysine. 3-Methylbutanoyl-CoA + Enzyme N6-(dihydrolipoyl)lysine <=> CoA + [Dihydrolipoyllysine-residue (2-methylpropanoyl)transferase] S-(3-methylbutanoyl)dihydrolipoyllysine (R04097, EC 2.3.1.168). Catalysed by 2-oxoisovalerate dehydrogenase E2 component (dihydrolipoyl transacylase): FQ775_00900.
(4) Enzyme N6-(dihydrolipoyl)lysine => Enzyme N6-(lipoyl)lysine. Enzyme N6-(dihydrolipoyl)lysine + NAD+ <=> Enzyme N6-(lipoyl)lysine + NADH + H+ (R07618, EC 1.8.1.4). Catalysed by dihydrolipoyl dehydrogenase: lpdA (FQ775_00905), FQ775_15595, lpdA (FQ775_19835).
(5) From the product of step 3: 3-Methylbutanoyl-CoA => 3-Methylcrotonyl-CoA. 3-Methylbutanoyl-CoA + FAD <=> 3-Methylcrotonyl-CoA + FADH2 (R04095, EC 1.3.8.4, 1.3.8.7). Catalysed by acyl-CoA dehydrogenase: FQ775_00400, FQ775_14135, FQ775_14345, FQ775_19085, FQ775_23565; isovaleryl-CoA dehydrogenase: FQ775_23115.
(6) 3-Methylcrotonyl-CoA => 3-Methylglutaconyl-CoA. ATP + 3-Methylcrotonyl-CoA + HCO3- <=> ADP + Orthophosphate + 3-Methylglutaconyl-CoA (R04138, EC 6.4.1.4). Catalysed by 3-methylcrotonyl-CoA carboxylase alpha subunit: FQ775_12675, FQ775_21490; 3-methylcrotonyl-CoA carboxylase beta subunit: FQ775_23185.
(7) 3-Methylglutaconyl-CoA <=> (S)-3-Hydroxy-3-methylglutaryl-CoA. Reaction R02085. No gene is listed for this step.
(8) (S)-3-Hydroxy-3-methylglutaryl-CoA => Acetoacetate. (S)-3-Hydroxy-3-methylglutaryl-CoA <=> Acetyl-CoA + Acetoacetate (R01360, EC 4.1.3.4). Catalysed by hydroxymethylglutaryl-CoA lyase: FQ775_13535.

## Further reactions
* L-Leucine <=> 4-Methyl-2-oxopentanoate. L-Leucine + H2O + NAD+ <=> 4-Methyl-2-oxopentanoate + Ammonia + NADH + H+ (R01088, EC 1.4.1.9). Catalysed by leucine dehydrogenase: FQ775_15905.
* 3-Methyl-2-oxobutanoic acid + Thiamin diphosphate => 2-Methyl-1-hydroxypropyl-ThPP. 3-Methyl-2-oxobutanoic acid + Thiamin diphosphate <=> 2-Methyl-1-hydroxypropyl-ThPP + CO2 (R07599, EC 1.2.4.4). Catalysed by 2-oxoisovalerate dehydrogenase E1 component subunit alpha: FQ775_00890; 2-oxoisovalerate dehydrogenase E1 component subunit beta: FQ775_00895.
* 2-Methyl-1-hydroxypropyl-ThPP + Enzyme N6-(lipoyl)lysine <=> [Dihydrolipoyllysine-residue (2-methylpropanoyl)transferase] S-(2-methylpropanoyl)dihydrolipoyllysine + Thiamin diphosphate (R07600, EC 1.2.4.4). Catalysed by 2-oxoisovalerate dehydrogenase E1 component subunit alpha: FQ775_00890; 2-oxoisovalerate dehydrogenase E1 component subunit beta: FQ775_00895.
* (S)-3-Methyl-2-oxopentanoic acid + Thiamin diphosphate => 2-Methyl-1-hydroxybutyl-ThPP. (S)-3-Methyl-2-oxopentanoic acid + Thiamin diphosphate <=> 2-Methyl-1-hydroxybutyl-ThPP + CO2 (R07603, EC 1.2.4.4). Catalysed by 2-oxoisovalerate dehydrogenase E1 component subunit alpha: FQ775_00890; 2-oxoisovalerate dehydrogenase E1 component subunit beta: FQ775_00895.
* Enzyme N6-(lipoyl)lysine + 2-Methyl-1-hydroxybutyl-ThPP => [Dihydrolipoyllysine-residue (2-methylpropanoyl)transferase] S-(2-methylbutanoyl)dihydrolipoyllysine + Thiamin diphosphate. 2-Methyl-1-hydroxybutyl-ThPP + Enzyme N6-(lipoyl)lysine <=> [Dihydrolipoyllysine-residue (2-methylpropanoyl)transferase] S-(2-methylbutanoyl)dihydrolipoyllysine + Thiamin diphosphate (R07604, EC 1.2.4.4). Catalysed by 2-oxoisovalerate dehydrogenase E1 component subunit alpha: FQ775_00890; 2-oxoisovalerate dehydrogenase E1 component subunit beta: FQ775_00895.
* [Dihydrolipoyllysine-residue (2-methylpropanoyl)transferase] S-(2-methylbutanoyl)dihydrolipoyllysine => (S)-2-Methylbutanoyl-CoA + Enzyme N6-(dihydrolipoyl)lysine. (S)-2-Methylbutanoyl-CoA + Enzyme N6-(dihydrolipoyl)lysine <=> CoA + [Dihydrolipoyllysine-residue (2-methylpropanoyl)transferase] S-(2-methylbutanoyl)dihydrolipoyllysine (R03174, EC 2.3.1.168). Catalysed by 2-oxoisovalerate dehydrogenase E2 component (dihydrolipoyl transacylase): FQ775_00900.
* (S)-2-Methylbutanoyl-CoA => 2-Methylbut-2-enoyl-CoA. (S)-2-Methylbutanoyl-CoA + Acceptor <=> 2-Methylbut-2-enoyl-CoA + Reduced acceptor (R03172, EC 1.3.8.1, 1.3.8.7). Catalysed by butyryl-CoA dehydrogenase: FQ775_09275; acyl-CoA dehydrogenase: FQ775_00400, FQ775_14135, FQ775_14345, FQ775_19085, FQ775_23565.
* 2-Methylbut-2-enoyl-CoA => (2S,3S)-3-Hydroxy-2-methylbutanoyl-CoA. (2S,3S)-3-Hydroxy-2-methylbutanoyl-CoA <=> 2-Methylbut-2-enoyl-CoA + H2O (R04204, EC 4.2.1.17). Catalysed by enoyl-CoA hydratase: FQ775_13170; 3-hydroxyacyl-CoA dehydrogenase / enoyl-CoA hydratase / 3-hydroxybutyryl-CoA epimerase: FQ775_05310, FQ775_07740.
* (2S,3S)-3-Hydroxy-2-methylbutanoyl-CoA <=> 2-Methylacetoacetyl-CoA. (2S,3S)-3-Hydroxy-2-methylbutanoyl-CoA + NAD+ <=> 2-Methylacetoacetyl-CoA + NADH + H+ (R04203, EC 1.1.1.35). Catalysed by 3-hydroxyacyl-CoA dehydrogenase / enoyl-CoA hydratase / 3-hydroxybutyryl-CoA epimerase: FQ775_05310, FQ775_07740.
* 2-Methylacetoacetyl-CoA => Propanoyl-CoA + Acetyl-CoA. Propanoyl-CoA + Acetyl-CoA <=> CoA + 2-Methylacetoacetyl-CoA (R00927, EC 2.3.1.16). Catalysed by acetyl-CoA acyltransferase: FQ775_01260.
* Acetyl-CoA <=> Acetoacetyl-CoA. 2 Acetyl-CoA <=> CoA + Acetoacetyl-CoA (R00238, EC 2.3.1.16, 2.3.1.9). Catalysed by acetyl-CoA C-acetyltransferase: FQ775_01260, FQ775_05315, FQ775_06445, FQ775_07735, FQ775_12145, FQ775_21480.
* [Dihydrolipoyllysine-residue (2-methylpropanoyl)transferase] S-(2-methylpropanoyl)dihydrolipoyllysine => 2-Methylpropanoyl-CoA + Enzyme N6-(dihydrolipoyl)lysine. 2-Methylpropanoyl-CoA + Enzyme N6-(dihydrolipoyl)lysine <=> CoA + [Dihydrolipoyllysine-residue (2-methylpropanoyl)transferase] S-(2-methylpropanoyl)dihydrolipoyllysine (R02662, EC 2.3.1.168). Catalysed by 2-oxoisovalerate dehydrogenase E2 component (dihydrolipoyl transacylase): FQ775_00900.
* 2-Methylpropanoyl-CoA => 2-Methylprop-2-enoyl-CoA. 2-Methylpropanoyl-CoA + Acceptor <=> 2-Methylprop-2-enoyl-CoA + Reduced acceptor (R02661, EC 1.3.8.1, 1.3.8.7). Catalysed by butyryl-CoA dehydrogenase: FQ775_09275; acyl-CoA dehydrogenase: FQ775_00400, FQ775_14135, FQ775_14345, FQ775_19085, FQ775_23565.
* 2-Methylprop-2-enoyl-CoA => (S)-3-Hydroxyisobutyryl-CoA. 2-Methylprop-2-enoyl-CoA + H2O <=> (S)-3-Hydroxyisobutyryl-CoA (R04224, EC 4.2.1.17). Catalysed by enoyl-CoA hydratase: FQ775_13170; 3-hydroxyacyl-CoA dehydrogenase / enoyl-CoA hydratase / 3-hydroxybutyryl-CoA epimerase: FQ775_05310, FQ775_07740.
* (S)-3-Hydroxyisobutyrate <=> (S)-Methylmalonate semialdehyde. (S)-3-Hydroxyisobutyrate + NAD+ <=> (S)-Methylmalonate semialdehyde + NADH + H+ (R05066, EC 1.1.1.31). Catalysed by 3-hydroxyisobutyrate dehydrogenase: mmsB (FQ775_22485).
* (S)-Methylmalonate semialdehyde => Methylmalonate. (S)-Methylmalonate semialdehyde + NAD+ + H2O <=> Methylmalonate + NADH + H+ (R03869, EC 1.2.1.3). Catalysed by aldehyde dehydrogenase (NAD+): FQ775_07030, FQ775_09690, FQ775_10460, FQ775_15400.
* Methylmalonate => (R)-Methylmalonyl-CoA. Methylmalonate + CoA + ATP <=> (R)-Methylmalonyl-CoA + AMP + Diphosphate (R03383, EC 6.2.1.-). Catalysed by malonyl-CoA/methylmalonyl-CoA synthetase: FQ775_05145.
* 3-Methylcrotonyl-CoA <=> 3-Hydroxyisovaleryl-CoA. 3-Hydroxyisovaleryl-CoA <=> 3-Methylcrotonyl-CoA + H2O (R04137, EC 4.2.1.17). Catalysed by enoyl-CoA hydratase: FQ775_13170; 3-hydroxyacyl-CoA dehydrogenase / enoyl-CoA hydratase / 3-hydroxybutyryl-CoA epimerase: FQ775_05310, FQ775_07740.
* Acetoacetate => Acetoacetyl-CoA. ATP + Acetoacetate + CoA <=> AMP + Diphosphate + Acetoacetyl-CoA (R01357, EC 6.2.1.16). Catalysed by acetoacetyl-CoA synthetase: FQ775_15530.
* L-Valine <=> 3-Methyl-2-oxobutanoic acid. L-Valine + 2-Oxoglutarate <=> 3-Methyl-2-oxobutanoic acid + L-Glutamate (R01214, EC 2.6.1.42). Catalysed by branched-chain amino acid aminotransferase: FQ775_00285, FQ775_12215, FQ775_17525.
* L-Valine <=> 3-Methyl-2-oxobutanoic acid. L-Valine + H2O + NAD+ <=> 3-Methyl-2-oxobutanoic acid + Ammonia + NADH + H+ (R01434, EC 1.4.1.9). Catalysed by leucine dehydrogenase: FQ775_15905.
* 2-Methyl-3-oxopropanoate => Propanoyl-CoA. 2-Methyl-3-oxopropanoate + CoA + NAD+ <=> Propanoyl-CoA + CO2 + NADH + H+ (R00922, EC 1.2.1.27). Catalysed by malonate-semialdehyde dehydrogenase (acetylating) / methylmalonate-semialdehyde dehydrogenase: FQ775_16200.
* L-Isoleucine <=> (S)-3-Methyl-2-oxopentanoic acid. L-Isoleucine + 2-Oxoglutarate <=> (S)-3-Methyl-2-oxopentanoic acid + L-Glutamate (R02199, EC 2.6.1.42). Catalysed by branched-chain amino acid aminotransferase: FQ775_00285, FQ775_12215, FQ775_17525.
* L-3-Aminoisobutanoate <=> (S)-Methylmalonate semialdehyde. L-Alanine + (S)-Methylmalonate semialdehyde <=> Pyruvate + L-3-Aminoisobutanoate (R04187, EC 2.6.1.18). Catalysed by beta-alanine--pyruvate transaminase: FQ775_02785.

## Modules complete in this genome
* Propanoyl-CoA metabolism, propanoyl-CoA => succinyl-CoA (M00741)
